# Protein homeostasis > proteolysis > serine-type peptidase activities > chloroplast Clp-type protease complex > adaptor component ClpF

Organism: Oryza alta
Source: MapMan bin assignment (PLAZA 5.0)

Genes assigned to this bin (1):
- GWHGAZTO005219

Identifier: 19.4.2.9.7
Parent bin: Protein homeostasis > proteolysis > serine-type peptidase activities > chloroplast Clp-type protease complex
